Aminobenzoate degradation - Bradyrhizobium cosmicum
KEGG pathway brs00627
Organism: Bradyrhizobium cosmicum (Prokaryotes > Bacteria > Alphaproteobacteria > Bradyrhizobium)
Derived from the reference map by orthology, which does not show that the pathway is active here.
Class: Metabolism > Xenobiotics biodegradation and metabolism

[Reactions]
Anthranilate => Anthraniloyl-CoA. ATP + Anthranilate + CoA <=> AMP + Diphosphate + Anthraniloyl-CoA (R00982, EC 6.2.1.32). Catalysed by 2-aminobenzoate-CoA ligase: S23_22000.
Anthraniloyl-CoA => 2-Amino-5-oxocyclohex-1-enecarbonyl-CoA. Anthraniloyl-CoA + Oxygen + 2 NADH + 2 H+ <=> 2-Amino-5-oxocyclohex-1-enecarbonyl-CoA + H2O + 2 NAD+ (R03998, EC 1.14.13.40). Catalysed by anthraniloyl-CoA monooxygenase: S23_21950.
Anthraniloyl-CoA => 2-Amino-5-oxocyclohex-1-enecarbonyl-CoA. Anthraniloyl-CoA + Oxygen + 2 NADPH + 2 H+ <=> 2-Amino-5-oxocyclohex-1-enecarbonyl-CoA + H2O + 2 NADP+ (R03999, EC 1.14.13.40). Catalysed by anthraniloyl-CoA monooxygenase: S23_21950.
Benzoyl phosphate => Benzoate. Benzoyl phosphate + H2O <=> Benzoate + Orthophosphate (R01421, EC 3.6.1.7). Catalysed by acylphosphatase: S23_30230.
4-Hydroxybenzoate => 4-Hydroxybenzoyl-CoA. ATP + 4-Hydroxybenzoate + CoA <=> AMP + Diphosphate + 4-Hydroxybenzoyl-CoA (R01300, EC 6.2.1.27). Catalysed by 4-hydroxybenzoate-CoA ligase: S23_67390.
Benzoate => Benzoyl-CoA. ATP + Benzoate + CoA <=> AMP + Diphosphate + Benzoyl-CoA (R01422, EC 6.2.1.25). Catalysed by 4-hydroxybenzoate-CoA ligase: S23_67390.
Vanillate => 3,4-Dihydroxybenzoate. Vanillate + Oxygen + NADH + H+ <=> 3,4-Dihydroxybenzoate + NAD+ + H2O + Formaldehyde (R05274, EC 1.14.13.82). Catalysed by vanillate monooxygenase: vanA (S23_56180); vanillate monooxygenase ferredoxin subunit: S23_56160.
(S)-Mandelate <=> (R)-Mandelate (R03791, EC 5.1.2.2). Catalysed by mandelate racemase: S23_62400.
4-Hydroxyphenylglyoxylate => 4-Hydroxybenzaldehyde. 4-Hydroxyphenylglyoxylate <=> 4-Hydroxybenzaldehyde + CO2 (R02672, EC 4.1.1.7). Catalysed by benzoylformate decarboxylase: S23_62210, S23_58720.
Parathion => Paraoxon. Parathion + [Reduced NADPH---hemoprotein reductase] + Oxygen <=> Paraoxon + [Oxidized NADPH---hemoprotein reductase] + Sulfur + H2O (R05259, EC 1.14.14.1). Catalysed by cytochrome P450 / NADPH-cytochrome P450 reductase: S23_51340.
alpha-Oxo-benzeneacetic acid => Benzaldehyde. alpha-Oxo-benzeneacetic acid <=> Benzaldehyde + CO2 (R01764, EC 4.1.1.7). Catalysed by benzoylformate decarboxylase: S23_62210, S23_58720.
Phenol => Catechol. Phenol + Oxygen + NADPH + H+ <=> Catechol + NADP+ + H2O (R00815, EC 1.14.13.7). Catalysed by phenol 2-monooxygenase (NADPH): S23_40400.
Crotonoyl-CoA => (S)-3-Hydroxybutanoyl-CoA. (S)-3-Hydroxybutanoyl-CoA <=> Crotonoyl-CoA + H2O (R03026, EC 4.2.1.17). Catalysed by enoyl-CoA hydratase: fadB (S23_49640).
Thiobenzamide => Thiobenzamide S-oxide. Thiobenzamide + Oxygen + NADPH + H+ <=> Thiobenzamide S-oxide + NADP+ + H2O (R07836, EC 1.14.13.-). Catalysed by monooxygenase: S23_23020.
Thiobenzamide S-oxide => Thiobenzamide S,S-dioxide. Thiobenzamide S-oxide + NADPH + H+ + Oxygen <=> Thiobenzamide S,S-dioxide + NADP+ + H2O (R07837, EC 1.14.13.-). Catalysed by monooxygenase: S23_23020.
Benzonitrile => Benzoate. Benzonitrile + 2 H2O <=> Benzoate + Ammonia (R05591, EC 3.5.5.1). Catalysed by nitrilase: S23_17900, S23_10580, S23_30640.
Benzonitrile => Benzamide. Benzonitrile + H2O <=> Benzamide (R05596, EC 4.2.1.84). Catalysed by nitrile hydratase subunit alpha: nthA (S23_36770); nitrile hydratase subunit beta: nthB (S23_36780).
Benzamide => Benzoate. Benzamide + H2O <=> Benzoate + Ammonia (R05590, EC 3.5.1.4). Catalysed by amidase: S23_47170, S23_51010, S23_06030, amiC (S23_59070), S23_47640, bam (S23_05610), S23_68380, S23_15800, S23_08880, S23_45600, S23_46690, S23_66000.
2-Pyrone-4,6-dicarboxylate => (1E)-4-Oxobut-1-ene-1,2,4-tricarboxylate. 2-Pyrone-4,6-dicarboxylate + H2O <=> (1E)-4-Oxobut-1-ene-1,2,4-tricarboxylate (R04277, EC 3.1.1.57). Catalysed by 2-pyrone-4,6-dicarboxylate lactonase: S23_44030, S23_65540.
